Organism: Edwardsiella tarda FL6-60. Proteins placed by automatic annotation (unreviewed entries).

Member: acyl phosphate:glycerol-3-phosphate acyltransferase (EC 2.3.1.275). Genes: plsY (ETAF_0411, A0A0H3DPS9)
  an acyl phosphate + sn-glycerol 3-phosphate = a 1-acyl-sn-glycero-3-phosphate + phosphate [RHEA:34075]
Member: phosphate acyltransferase (EC 2.3.1.274). Genes: plsX (ETAF_1901, A0A0H3DTP6)
  a fatty acyl-[ACP] + phosphate = an acyl phosphate + holo-[ACP] [RHEA:42292]

Pathway: phospholipid metabolism (lipid metabolism) in Edwardsiella tarda FL6-60.
